Pathway: Nitrogen metabolism - Mycolicibacterium rufum
KEGG pathway mrf00910
Organism: Mycolicibacterium rufum (Prokaryotes > Bacteria > Actinomycetota > Mycolicibacterium)
The steps and any description are KEGG's general ones. This genome's genes are matched to them by orthology.
Class: Metabolism > Energy metabolism

The biological process of the nitrogen cycle is a complex interplay among many microorganisms catalyzing different reactions, where nitrogen is found in various oxidation states ranging from +5 in nitrate to -3 in ammonia. The core nitrogen cycle involves four reduction pathways and two oxidation pathways. Nitrogen fixation is the process of reducing atmospheric molecular nitrogen to ammonia, a biologically useful reduced form incorporated into amino acids and other vital compounds. The ability of fixing atmospheric nitrogen by the nitrogenase enzyme complex is present in restricted prokaryotes (diazotrophs). The other reduction pathways are assimilatory nitrate reduction and dissimilatory nitrate reduction both for conversion to ammonia, and denitrification. Denitrification is a respiration in which nitrate or nitrite is reduced as a terminal electron acceptor under low oxygen or anoxic conditions, producing gaseous nitrogen compounds (N2, NO and N2O) to the atmosphere. The two oxidation pathways are nitrification and anaerobic ammonium oxidation (anammox). Nitrification is the oxidation of ammonia (NH3) with oxygen into nitrite followed by the oxidation of nitrite into nitrate. The first step is performed by ammonia-oxidizing microorganisms (e.g., Nitrosomonas and Nitrosococcus) and the second step by nitrite-oxidizing microorganisms (e.g., Nitrobacter). Anammox is a biochemical process of oxidizing ammonium (NH4+) into dinitrogen gas (N2) using nitrite as an electron acceptor. It occurs in the anammoxosome, a membrane bound compartment inside the cytoplasm, of anammox bacteria (e.g., Planctomycetes).

Assimilatory nitrate reduction, nitrate => ammonia (module M00531, partly present)
(1) Nitrate <=> Nitrite. Nitrite + Acceptor + H2O <=> Nitrate + Reduced acceptor (R00798, EC 1.7.99.-). Catalysed by nitrate reductase / nitrite oxidoreductase, alpha subunit: MJO55_08225; nitrate reductase / nitrite oxidoreductase, beta subunit: narH (MJO55_08230).
(2) Nitrite => Ammonia. Ammonia + 3 NAD+ + 2 H2O <=> Nitrite + 3 NADH + 3 H+ (R00787, EC 1.7.1.15, 1.7.1.4). Catalysed by nitrite reductase (NADH) large subunit: nirB (MJO55_01375); nitrite reductase (NADH) small subunit: nirD (MJO55_01380); nitrite reductase [NAD(P)H] small subunit: MJO55_16270; nitrite reductase [NAD(P)H] large subunit: nirB (MJO55_16265). Alternatively: Ammonia + 3 NADP+ + 2 H2O <=> Nitrite + 3 NADPH + 3 H+ (R00789, EC 1.7.1.4). Catalysed by nitrite reductase [NAD(P)H] small subunit: MJO55_16270; nitrite reductase [NAD(P)H] large subunit: nirB.

Further reactions
* Nitrate => Nitrite. Nitrate + Hydroquinone <=> Nitrite + Quinone + H2O (R09497, EC 1.7.5.1). Catalysed by nitrate reductase / nitrite oxidoreductase, alpha subunit: MJO55_08225; nitrate reductase / nitrite oxidoreductase, beta subunit: narH.
* Carbamoyl phosphate => Carbamate. ATP + Carbamate <=> ADP + Carbamoyl phosphate (R01395, EC 2.7.2.2). Catalysed by carbamate kinase: arcC (MJO55_08160).
* Ammonia => L-Glutamine. ATP + L-Glutamate + Ammonia <=> ADP + Orthophosphate + L-Glutamine (R00253, EC 6.3.1.2). Catalysed by glutamine synthetase: glnT (MJO55_25100), MJO55_02020, MJO55_08330, MJO55_10270, MJO55_14375, MJO55_14890, glnA (MJO55_16695), glnA (MJO55_16740), MJO55_17625, MJO55_18170.
* L-Glutamate <=> Ammonia. L-Glutamate + NAD+ + H2O <=> 2-Oxoglutarate + Ammonia + NADH + H+ (R00243, EC 1.4.1.2). Catalysed by glutamate dehydrogenase: MJO55_18340.
* L-Glutamate <=> Ammonia. L-Glutamate + NADP+ + H2O <=> 2-Oxoglutarate + Ammonia + NADPH + H+ (R00248, EC 1.4.1.13). Catalysed by glutamate synthase (NADPH) large chain: gltB (MJO55_26220), gltB (MJO55_12865); glutamate synthase (NADPH) small chain: MJO55_26215, MJO55_12870.
* L-Glutamine => L-Glutamate. 2 L-Glutamate + NADP+ <=> L-Glutamine + 2-Oxoglutarate + NADPH + H+ (R00114, EC 1.4.1.13). Catalysed by glutamate synthase (NADPH) large chain: gltB; glutamate synthase (NADPH) small chain: MJO55_26215, MJO55_12870.
* CO2 => HCO3-. HCO3- + H+ <=> CO2 + H2O (R10092, EC 4.2.1.1). Catalysed by carbonic anhydrase: MJO55_24300, MJO55_06920, MJO55_19860.
* 2-Nitropropane => Nitrite. Ethylnitronate + Oxygen + Reduced FMN <=> Acetaldehyde + Nitrite + FMN + H2O (R00025, EC 1.13.12.16). Catalysed by nitronate monooxygenase: MJO55_04590, MJO55_19830.
* Nitrile => Ammonia. Nitrile + 2 H2O <=> Carboxylate + Ammonia (R00540, EC 3.5.5.1). Catalysed by nitrilase: MJO55_02015.

Other genes on the map
* MJO55_08220: MFS transporter [K02575]
* MJO55_16255: NarK/NasA family nitrate transporter [K02575]

Compounds on the reference map, across all species
Oxygen; CO2; Ammonia; L-Glutamate; Formate; L-Glutamine; Nitrite; Carbamoyl phosphate; Hydroxylamine; Nitrate; HCO3-; Formamide; Nitric oxide; Nitrogen; Nitrile; Nitrous oxide; Cyanate; Carbamate; Hydrazine; Nitroalkane

Related pathways
* Arginine biosynthesis; Alanine, aspartate and glutamate metabolism; Cyanoamino acid metabolism; Glyoxylate and dicarboxylate metabolism; Methane metabolism; Other carbon fixation pathways
